Purine and Pyrimidine Biosynthesis in Marinomonas mediterranea MMB 1
Subsystem of EMBL GEMs Marinomonas mediterranea MMB 1, a genome-scale metabolic model of Marinomonas mediterranea MMB 1. It holds 22 reactions and 24 genes.
The model file names no subsystems; reactions are grouped by the subsystem or pathway that their identifiers have in BiGG, VMH, KEGG or MetaCyc, so a group may be only a fragment of its pathway.

reaction | equation | compartment | EC | gene rule | PMID
Adenylosuccinate synthase | L-Aspartate + GTP + IMP -> N6-(1,2-Dicarboxyethyl)-AMP + GDP + 2 H+ + Phosphate | cytosol | 6.3.4.4 | WP_013661678.1 | -
Adenylsuccinate lyase | N6-(1,2-Dicarboxyethyl)-AMP <-> AMP + Fumarate | cytosol | 4.3.2.2 | WP_013660513.1 | -
Adenylosuccinate lyase | (S)-2-[5-Amino-1-(5-phospho-D-ribosyl)imidazole-4-carboxamido]succinate <-> 5-Amino-1-(5-Phospho-D-ribosyl)imidazole-4-carboxamide + Fumarate | cytosol | 4.3.2.2 | WP_013660513.1 | -
Phosphoribosylaminoimidazolecarboxamide formyltransferase | 10-Formyltetrahydrofolate + 5-Amino-1-(5-Phospho-D-ribosyl)imidazole-4-carboxamide <-> 5-Formamido-1-(5-phospho-D-ribosyl)imidazole-4-carboxamide + 5,6,7,8-Tetrahydrofolate | cytosol | 2.1.2.3 | WP_013662214.1 | -
IMP cyclohydrolase | H2O + IMP <-> 5-Formamido-1-(5-phospho-D-ribosyl)imidazole-4-carboxamide | cytosol | 3.5.4.10 | WP_013662214.1 | -
Phosphoribosylglycinamide formyltransferase | 10-Formyltetrahydrofolate + N1-(5-Phospho-D-ribosyl)glycinamide <-> N2-Formyl-N1-(5-phospho-D-ribosyl)glycinamide + H+ + 5,6,7,8-Tetrahydrofolate | cytosol | 2.1.2.2 | WP_013660676.1 | -
Phosphoribosylformylglycinamidine synthase | ATP + N2-Formyl-N1-(5-phospho-D-ribosyl)glycinamide + L-Glutamine + H2O -> ADP + 2-(Formamido)-N1-(5-phospho-D-ribosyl)acetamidine + L-Glutamate + H+ + Phosphate | cytosol | 6.3.5.3 | WP_013662708.1 | -
Phosphoribosylaminoimidazole synthase | ATP + 2-(Formamido)-N1-(5-phospho-D-ribosyl)acetamidine -> ADP + 5-amino-1-(5-phospho-D-ribosyl)imidazole + 2 H+ + Phosphate | cytosol | 6.3.3.1 | WP_013660677.1 | -
Phosphoribosylaminoimidazole carboxylase | 5-amino-1-(5-phospho-D-ribosyl)imidazole + ATP + Bicarbonate -> 5-phosphoribosyl-5-carboxyaminoimidazole + ADP + H+ + Phosphate | cytosol | 6.3.4.18 | WP_013659980.1 | -
Phosphoribosylaminoimidazole carboxylase (mutase rxn) | 5-amino-1-(5-phospho-D-ribosyl)imidazole-4-carboxylate <-> 5-phosphoribosyl-5-carboxyaminoimidazole | cytosol | 5.4.99.18 | WP_013659981.1 | -
Aspartate carbamoyltransferase | L-Aspartate + Carbamoyl phosphate -> N-Carbamoyl-L-aspartate + H+ + Phosphate | cytosol | 2.1.3.2 | WP_013662815.1 | -
Dihydroorotase | (S)-Dihydroorotate + H2O <-> N-Carbamoyl-L-aspartate + H+ | cytosol | 3.5.2.3 | WP_013661074.1 or WP_013662540.1 or WP_013662814.1 | -
CTP synthase (glutamine) | ATP + L-Glutamine + H2O + UTP -> ADP + CTP + L-Glutamate + 2 H+ + Phosphate | cytosol | 6.3.4.2 | WP_013660352.1 | -
Dihydoorotic acid dehydrogenase  irreversible | (S)-Dihydroorotate + O2 -> Hydrogen peroxide + Orotate | cytosol | 1.3.99.11 | WP_013661700.1 | -
Orotate phosphoribosyltransferase | Orotidine 5'-phosphate + Diphosphate <-> Orotate + 5-Phospho-alpha-D-ribose 1-diphosphate | cytosol | 2.4.2.10 | WP_013659707.1 | -
Glutamine phosphoribosyldiphosphate amidotransferase | L-Glutamine + H2O + 5-Phospho-alpha-D-ribose 1-diphosphate -> L-Glutamate + Diphosphate + 5-Phospho-beta-D-ribosylamine | cytosol | 2.4.2.14 | WP_013661232.1 or WP_013661584.1 | -
Phosphoribosylglycinamide synthase | ATP + Glycine + 5-Phospho-beta-D-ribosylamine <-> ADP + N1-(5-Phospho-D-ribosyl)glycinamide + H+ + Phosphate | cytosol | 6.3.4.13 | WP_013662215.1 | -
IMP dehydrogenase | H2O + IMP + NAD+ -> H+ + NADH + Xanthosine 5'-phosphate | cytosol | 1.1.1.205 | WP_013659532.1 or WP_013659686.1 | -
GMP synthase | ATP + Ammonium + Xanthosine 5'-phosphate -> AMP + GMP + 2 H+ + Diphosphate | cytosol | 6.3.5.2 | WP_013662892.1 | -
GMP synthase | ATP + L-Glutamine + H2O + Xanthosine 5'-phosphate -> AMP + L-Glutamate + GMP + 2 H+ + Diphosphate | cytosol | 6.3.5.2 | WP_013659533.1 or WP_013662892.1 | -
Orotidine-5'-phosphate decarboxylase | H+ + Orotidine 5'-phosphate -> CO2 + UMP | cytosol | 4.1.1.23 | WP_013661895.1 | -
Phosphoribosylaminoimidazolesuccinocarboxamide synthase | 5-amino-1-(5-phospho-D-ribosyl)imidazole-4-carboxylate + L-Aspartate + ATP -> (S)-2-[5-Amino-1-(5-phospho-D-ribosyl)imidazole-4-carboxamido]succinate + ADP + H+ + Phosphate | cytosol | 6.3.2.6 | WP_013661138.1 | -

Genes: WP_013660513.1, WP_013661678.1, WP_013662214.1, WP_013659980.1, WP_013659981.1, WP_013662815.1, WP_013660352.1, WP_013661700.1, WP_013661074.1, WP_013662540.1, WP_013662814.1, WP_013660676.1, WP_013661232.1, WP_013661584.1, WP_013662892.1, WP_013659533.1, WP_013659532.1, WP_013659686.1, WP_013661895.1, WP_013659707.1, WP_013662215.1, WP_013660677.1, WP_013661138.1, WP_013662708.1